UMP biosynthesis via salvage pathway in Bacillus tequilensis

Class: Pyrimidine metabolism. Proteins placed by automatic annotation (unreviewed entries).

Sub-pathway: UMP from uracil
Step 1 of 1: uracil phosphoribosyltransferase (EC 2.4.2.9). Genes: upp (G4P54_19020, A0A6H0WSN9)
  UMP + diphosphate = 5-phospho-alpha-D-ribose 1-diphosphate + uracil [RHEA:13017]

Sub-pathway: UMP from uridine
Step 1 of 1: uridine/cytidine kinase (EC 2.7.1.48). Genes: udk (G4P54_13925, A0A6H0WJV4)
  cytidine + ATP = CMP + ADP + H(+) [RHEA:24674]
  uridine + ATP = UMP + ADP + H(+) [RHEA:16825]
